FMN biosynthesis in Cohnella herbarum

Class: Cofactor biosynthesis. Proteins placed by automatic annotation (unreviewed entries).

Sub-pathway: FMN from riboflavin (ATP route)
Step 1 of 1: riboflavin kinase (EC 2.7.1.26); FAD synthase (EC 2.7.7.2). Genes: HH215_09180 (A0A7Z2ZL03)
  riboflavin + ATP = FMN + ADP + H(+) [RHEA:14357]
  FMN + ATP + H(+) = FAD + diphosphate [RHEA:17237]
